# O-Antigen nucleotide sugar biosynthesis - Marinobacter nauticus ATCC 49840
KEGG pathway mhc00541
Organism: Marinobacter nauticus ATCC 49840 (Prokaryotes > Bacteria > other Gammaproteobacteria > Marinobacter)
The steps and any description are KEGG's general ones. This genome's genes are matched to them by orthology.
Class: Metabolism > Glycan biosynthesis and metabolism

[dTDP-L-Rha biosynthesis, Glc-1P => dTDP-L-Rha (module M00793, complete in this genome)]
1. D-Glucose 1-phosphate => dTDP-glucose. dTTP + D-Glucose 1-phosphate <=> Diphosphate + dTDP-glucose (R02328, EC 2.7.7.24). Catalysed by glucose-1-phosphate thymidylyltransferase: rffH (MARHY2521).
2. dTDP-glucose => dTDP-4-oxo-6-deoxy-D-glucose. dTDP-glucose <=> dTDP-4-oxo-6-deoxy-D-glucose + H2O (R06513, EC 4.2.1.46). Catalysed by dTDP-glucose 4,6-dehydratase: rffG (MARHY2523).
3. dTDP-4-oxo-6-deoxy-D-glucose <=> dTDP-4-dehydro-beta-L-rhamnose (R06514, EC 5.1.3.13). Catalysed by dTDP-4-dehydrorhamnose 3,5-epimerase: rfbC (MARHY2520).
4. dTDP-4-dehydro-beta-L-rhamnose => dTDP-L-rhamnose. dTDP-L-rhamnose + NADP+ <=> dTDP-4-dehydro-beta-L-rhamnose + NADPH + H+ (R02777, EC 1.1.1.133). Catalysed by dTDP-4-dehydrorhamnose reductase: MARHY0861, rfbD (MARHY2522).

[CMP-Pse5Ac7Ac biosynthesis, UDP-GlcNAc => CMP-Pse5Ac7Ac (module M01007, partly present)]
1. UDP-N-acetyl-alpha-D-glucosamine => UDP-2-acetamido-2,6-dideoxy-beta-L-arabino-hexos-4-ulose. UDP-N-acetyl-alpha-D-glucosamine <=> UDP-2-acetamido-2,6-dideoxy-beta-L-arabino-hexos-4-ulose + H2O (R09697, EC 4.2.1.115). Catalysed by UDP-N-acetylglucosamine 4,6-dehydratase: rkpL (MARHY2546).
2. UDP-2-acetamido-2,6-dideoxy-beta-L-arabino-hexos-4-ulose => UDP-4-amino-4,6-dideoxy-N-acetyl-beta-L-altrosamine. Reaction R09825. No gene is listed for this step.
3. UDP-4-amino-4,6-dideoxy-N-acetyl-beta-L-altrosamine => UDP-2,4-bis(acetamido)-2,4,6-trideoxy-beta-L-altropyranose. Reaction R09842. No gene is listed for this step.
4. UDP-2,4-bis(acetamido)-2,4,6-trideoxy-beta-L-altropyranose => 2,4-Bis(acetamido)-2,4,6-trideoxy-beta-L-altropyranose. UDP-2,4-bis(acetamido)-2,4,6-trideoxy-beta-L-altropyranose + H2O <=> 2,4-Bis(acetamido)-2,4,6-trideoxy-beta-L-altropyranose + UDP (R09834, EC 3.6.1.57). Catalysed by UDP-2,4-diacetamido-2,4,6-trideoxy-beta-L-altropyranose hydrolase: rkpO (MARHY2543).
5. 2,4-Bis(acetamido)-2,4,6-trideoxy-beta-L-altropyranose => Pseudaminic acid. Reaction R09841. No gene is listed for this step.
6. Pseudaminic acid => CMP-pseudaminic acid. Pseudaminic acid + CTP <=> CMP-pseudaminic acid + Diphosphate (R09843, EC 2.7.7.81). Catalysed by pseudaminic acid cytidylyltransferase: rkpN (MARHY2544).

[UDP-GalNAcA biosynthesis, UDP-GlcNAc => UDP-GalNAcA (module M01036, partly present)]
1. UDP-N-acetyl-alpha-D-glucosamine => UDP-N-acetyl-2-amino-2-deoxy-D-glucuronate. UDP-N-acetyl-alpha-D-glucosamine + 2 NAD+ + H2O <=> UDP-N-acetyl-2-amino-2-deoxy-D-glucuronate + 2 NADH + 2 H+ (R00421, EC 1.1.1.136). Catalysed by UDP-N-acetyl-D-glucosamine/UDP-N-acetyl-D-galactosamine dehydrogenase: wbpO (MARHY2531).
2. UDP-N-acetyl-2-amino-2-deoxy-D-glucuronate <=> UDP-N-acetyl-D-galactosaminuronic acid. Reaction R08706. No gene is listed for this step.
3. From the substrate of step 1: UDP-N-acetyl-alpha-D-glucosamine => UDP-N-acetyl-D-galactosamine. Reaction R00418. No gene is listed for this step.
4. UDP-N-acetyl-D-galactosamine => UDP-N-acetyl-D-galactosaminuronic acid. UDP-N-acetyl-D-galactosamine + 2 NAD+ + H2O <=> UDP-N-acetyl-D-galactosaminuronic acid + 2 NADH + 2 H+ (R06894, EC 1.1.1.-). Catalysed by UDP-N-acetyl-D-glucosamine/UDP-N-acetyl-D-galactosamine dehydrogenase: wbpO.

[Further reactions]
UDP-N-acetyl-alpha-D-glucosamine => UDP-2-acetamido-4-dehydro-2,6-dideoxyglucose. UDP-N-acetyl-alpha-D-glucosamine <=> UDP-2-acetamido-4-dehydro-2,6-dideoxyglucose + H2O (R10266, EC 4.2.1.135). Catalysed by UDP-N-acetylglucosamine 4,6-dehydratase: MARHY2533.
UDP-glucose => UDP-glucuronate. UDP-glucose + H2O + 2 NAD+ <=> UDP-glucuronate + 2 NADH + 2 H+ (R00286, EC 1.1.1.22). Catalysed by UDPglucose 6-dehydrogenase: udg (MARHY1585).
CDP-4-dehydro-6-deoxy-D-glucose => CDP-4-dehydro-3,6-dideoxy-D-glucose. CDP-4-dehydro-3,6-dideoxy-D-glucose + NAD+ + H2O <=> CDP-4-dehydro-6-deoxy-D-glucose + NADH + H+ (R03391, EC 1.17.1.1). Catalysed by CDP-4-dehydro-6-deoxyglucose reductase, E3: MARHY0393.
CDP-4-dehydro-6-deoxy-D-glucose => CDP-4-dehydro-3,6-dideoxy-D-glucose. CDP-4-dehydro-3,6-dideoxy-D-glucose + NADP+ + H2O <=> CDP-4-dehydro-6-deoxy-D-glucose + NADPH + H+ (R03392, EC 1.17.1.1). Catalysed by CDP-4-dehydro-6-deoxyglucose reductase, E3: MARHY0393.
D-Mannose 1-phosphate <=> GDP-mannose. GTP + D-Mannose 1-phosphate <=> Diphosphate + GDP-mannose (R00885, EC 2.7.7.13). Catalysed by mannose-1-phosphate guanylyltransferase: cpsB (MARHY0665).
D-Glucose 1-phosphate <=> UDP-glucose. UTP + D-Glucose 1-phosphate <=> Diphosphate + UDP-glucose (R00289, EC 2.7.7.9). Catalysed by UTP--glucose-1-phosphate uridylyltransferase: galU (MARHY1623).
N-Acetyl-alpha-D-glucosamine 1-phosphate => UDP-N-acetyl-alpha-D-glucosamine. UTP + N-Acetyl-alpha-D-glucosamine 1-phosphate <=> Diphosphate + UDP-N-acetyl-alpha-D-glucosamine (R00416, EC 2.7.7.23). Catalysed by bifunctional UDP-N-acetylglucosamine pyrophosphorylase / glucosamine-1-phosphate N-acetyltransferase: glmU (MARHY3828).

[Other genes on the map]
galE (MARHY1584): UDP-glucose 4-epimerase (Galactowaldenase) (UDP-galactose 4-epimerase) [K01784; EC 5.1.3.2]
MARHY1667: putative UDP-glucose 4-epimerase [K01784; EC 5.1.3.2]
MARHY1608: putative UDP-glucose 4-epimerase, putative protein capI [K08679; EC 5.1.3.6]
cpsG (MARHY0366): phosphomannomutase [K01840; EC 5.4.2.8]

[Modules complete in this genome]
CMP-KDO biosynthesis, ribulose-5P => CMP-KDO (M00063)
dTDP-L-Rha biosynthesis, Glc-1P => dTDP-L-Rha (M00793)
